# Cellular respiration > oxidative phosphorylation > cytochrome c > cytochrome c protein

Organism: Spirodela polyrhiza
Source: MapMan bin assignment (PLAZA 5.0)

Genes assigned to this bin (1):
- Spipo4G0077400

Identifier: 2.4.4.1
Parent bin: Cellular respiration > oxidative phosphorylation > cytochrome c
